# Phosphotransferase system (PTS) - Microbacterium lemovicicum
KEGG pathway mlv02060
Organism: Microbacterium lemovicicum (Prokaryotes > Bacteria > Actinomycetota > Microbacterium)
Projected from a reference pathway through KEGG orthologs, so not all of it need apply to this organism.
Class: Environmental Information Processing > Membrane transport

Interactions and regulation (reference wiring, genes placed by orthology)
ptsI activates ptsH_1/ptsH_2 by phosphorylation.
ptsH_1/ptsH_2 activates celA and mtlF/mtlA by phosphorylation.
mtlF/mtlA is linked to D-Mannitol 1-phosphate (relation type not given).
celA is linked to N,N'-Diacetylchitobiose 6'-phosphate/6-Phospho-beta-D-glucosyl-(1,4)-D-glucose (relation type not given).
ptsH_1/ptsH_2 activates fruA by phosphorylation.
lacC/pfkB is linked to beta-D-Fructose 1,6-bisphosphate (relation type not given).
Mannitol is linked to mtlF/mtlA (relation type not given).
Cellobiose/Chitobiose is linked to celA (relation type not given).

Genes
ptsI (CVS47_00714): Phosphoenolpyruvate-protein phosphotransferase [K08483; EC 2.7.3.9]
ptsH_1 (CVS47_00715): Phosphocarrier protein HPr [K02784]
ptsH_2 (CVS47_01698): Phosphocarrier protein HPr [K02784]
mtlF (CVS47_00712): Mannitol-specific phosphotransferase enzyme IIA component [K02798; EC 2.7.1.197]
mtlA (CVS47_00713): PTS system mannitol-specific EIICB component [K02800; EC 2.7.1.197]
celA (CVS47_00716): PTS system cellobiose-specific EIIB component [K02760; EC 2.7.1.196, 2.7.1.205]
fruA (CVS47_01699): PTS system fructose-specific EIIABC component [K02770; EC 2.7.1.202]
lacC (CVS47_01700): Tagatose-6-phosphate kinase [K00882; EC 2.7.1.56]
pfkB (CVS47_02959): ATP-dependent 6-phosphofructokinase isozyme 2 [K00882; EC 2.7.1.56]
